Pathway: Pyruvate metabolism - Leptogranulimonas caecicola
KEGG pathway lcal00620
Organism: Leptogranulimonas caecicola (Prokaryotes > Bacteria > Actinomycetota > Leptogranulimonas)
Derived from the reference map by orthology, which does not show that the pathway is active here.
Class: Metabolism > Carbohydrate metabolism

Phosphate acetyltransferase-acetate kinase pathway, acetyl-CoA => acetate (module M00579, complete in this genome):
1) Acetyl-CoA <=> Acetyl phosphate. Acetyl-CoA + Orthophosphate <=> CoA + Acetyl phosphate (R00230, EC 2.3.1.8). Catalysed by phosphate acetyltransferase: eutD (ATTO_10630).
2) Acetyl phosphate <=> Acetate. ATP + Acetate <=> ADP + Acetyl phosphate (R00315, EC 2.7.2.1). Catalysed by acetate kinase: ATTO_10720.

C4-dicarboxylic acid cycle, NADP - malic enzyme type (module M00172, partly present):
1) Phosphoenolpyruvate => Oxaloacetate. Orthophosphate + Oxaloacetate <=> H2O + Phosphoenolpyruvate + CO2 (R00345, EC 4.1.1.31). Catalysed by phosphoenolpyruvate carboxylase: ppc (ATTO_05910).
2) Oxaloacetate <=> (S)-Malate. Reaction R00343. No gene is listed for this step.
3) (S)-Malate <=> Pyruvate + CO2. Reaction R00216. No gene is listed for this step.
4) Pyruvate <=> Phosphoenolpyruvate. ATP + Pyruvate + Orthophosphate <=> AMP + Phosphoenolpyruvate + Diphosphate (R00206, EC 2.7.9.1). Catalysed by pyruvate, orthophosphate dikinase: ATTO_10030.

Further reactions:
* Pyruvate <=> Acetyl-CoA. 2 Reduced ferredoxin + Acetyl-CoA + CO2 + 2 H+ <=> 2 Oxidized ferredoxin + Pyruvate + CoA (R01196, EC 1.2.7.1). Catalysed by pyruvate-ferredoxin/flavodoxin oxidoreductase: ATTO_00630, poR (ATTO_15340).
* Pyruvate <=> Acetyl-CoA. Pyruvate + CoA + Oxidized flavodoxin <=> Acetyl-CoA + CO2 + Reduced flavodoxin (R10866, EC 1.2.8.1). Catalysed by pyruvate-ferredoxin/flavodoxin oxidoreductase: ATTO_00630, poR.
* Phosphoenolpyruvate => Pyruvate. ATP + Pyruvate <=> ADP + Phosphoenolpyruvate (R00200, EC 2.7.1.40). Catalysed by pyruvate kinase: pyk (ATTO_14590).
* Acetyl-CoA + Formate <=> Pyruvate. Acetyl-CoA + Formate <=> CoA + Pyruvate (R00212, EC 2.3.1.54). Catalysed by formate C-acetyltransferase: pflB (ATTO_03190).
* Acetyl-CoA => alpha-Isopropylmalate. alpha-Isopropylmalate + CoA <=> Acetyl-CoA + 3-Methyl-2-oxobutanoic acid + H2O (R01213, EC 2.3.3.13). Catalysed by 2-isopropylmalate synthase: leuA (ATTO_02580).
* (R)-Lactate <=> Pyruvate. (R)-Lactate + NAD+ <=> Pyruvate + NADH + H+ (R00704, EC 1.1.1.28). Catalysed by D-lactate dehydrogenase: ldhA (ATTO_14580).
* Oxaloacetate <=> Phosphoenolpyruvate. ATP + Oxaloacetate <=> ADP + Phosphoenolpyruvate + CO2 (R00341, EC 4.1.1.49). Catalysed by phosphoenolpyruvate carboxykinase (ATP): pckA (ATTO_10640).
* Phosphoenolpyruvate => Pyruvate. Nucleoside triphosphate + Pyruvate <=> NDP + Phosphoenolpyruvate (R02320, EC 2.7.1.40). Catalysed by pyruvate kinase: pyk.
* Acetaldehyde <=> Acetyl-CoA. Acetaldehyde + CoA + NAD+ <=> Acetyl-CoA + NADH + H+ (R00228, EC 1.2.1.10). Catalysed by acetaldehyde dehydrogenase / alcohol dehydrogenase: adhE1 (ATTO_11560).
* Acetaldehyde <=> Acetate. Acetaldehyde + NAD+ + H2O <=> Acetate + NADH + H+ (R00710, EC 1.2.1.3). Catalysed by aldehyde dehydrogenase (NAD+): ATTO_16330.
* Ethanol <=> Acetaldehyde. Ethanol + NAD+ <=> Acetaldehyde + NADH + H+ (R00754, EC 1.1.1.1). Catalysed by acetaldehyde dehydrogenase / alcohol dehydrogenase: adhE1.

Modules complete in this genome:
* Phosphate acetyltransferase-acetate kinase pathway, acetyl-CoA => acetate (M00579)
* Pyruvate oxidation, pyruvate => acetyl-CoA (M00307)
